MapMan bin: Coenzyme metabolism > pyridoxalphosphate biosynthesis > salvage biosynthetic pathway
Species: Triticum turgidum
Database: MapMan bin assignment (PLAZA 5.0)
Identifier: 7.7.2
Parent bin: Coenzyme metabolism > pyridoxalphosphate biosynthesis
Child terms with annotated genes: Coenzyme metabolism > pyridoxalphosphate biosynthesis > salvage biosynthetic pathway > pyridoxal kinase (SNO1/SOS4) (2)

Coenzyme metabolism > pyridoxalphosphate biosynthesis > salvage biosynthetic pathway > pyridoxal kinase (SNO1/SOS4) (2):
TRITD5Av1G026900, TRITD5Bv1G027610
